L-serine biosynthesis I

Organism: Zea mays Il14H
Source: MaizeGDB_E2P2_Il14H E2P2 pathway table (computationally predicted pathway/genome database)

Identifier: SERSYN-PWY
Pathway class: L-serine Biosynthesis
Linked pathways: 3-phospho-D-glycerate -> glycolysis I (from glucose 6-phosphate); L-serine -> L-tryptophan biosynthesis -> glycine biosynthesis I -> L-cysteine biosynthesis I; 3-phospho-D-glycerate -> Glycolysis
Evidence in the reference record: experimental

Summary (from the reference record of this pathway):
Serine biosynthesis in plants proceeds by two pathways, the so called phosphorylated pathway and the glycolate pathway. In the phosphorylated pathway (depicted here), serine is derived from 3-phosphoglycerate, an intermediate of glycolysis. This pathway also operates in bacteria, yeast, and animals. In the glycolate pathway, which is part of photorespiration (photorespiration), serine is derived from glycolate via glycine. The glycolate pathway dominates in the photosynthetic tissues. Most of the serine produced in this pathway continues with the photorespiration pathway and is returned to Calvin cycle via hydroxypyruvate and glycerate. The phosphorylated pathway is thought to contribute to serine biosynthesis in the dark and in non-photosynthetic tissues. Genes of the phosphorylated pathway are upregulated by high salinity, flood and cold. It indicates that the phosphorylated pathway is also important in supplying serine under environmental stresses.

Reactions in order:
1. 3-phospho-D-glycerate + NAD+ <=> H+ + 3-phosphooxypyruvate + NADH (EC 1.1.1.95; PGLYCDEHYDROG-RXN)
   enzyme: phosphoglycerate dehydrogenase, encoded by Zm00028ab041540, Zm00028ab069050, Zm00028ab099060, Zm00028ab399560, Zm00028ab444750
2. L-glutamate + 3-phosphooxypyruvate <=> O-phospho-L-serine + 2-oxoglutarate (EC 2.6.1.52; PSERTRANSAM-RXN)
   enzyme: phosphoserine transaminase, encoded by Zm00028ab004450
3. O-phospho-L-serine + H2O => L-serine + phosphate (EC 3.1.3.3; RXN0-5114; location: periplasm (sensu Gram-negative Bacteria), cytosol)
   enzyme: phosphoserine phosphatase, encoded by Zm00028ab037850, Zm00028ab038890, Zm00028ab155750, Zm00028ab171180, Zm00028ab202020, Zm00028ab292670, Zm00028ab364080, Zm00028ab389250, Zm00028ab429520

Genes (15): Zm00028ab041540, Zm00028ab069050, Zm00028ab099060, Zm00028ab399560, Zm00028ab444750, Zm00028ab004450, Zm00028ab037850, Zm00028ab038890, Zm00028ab155750, Zm00028ab171180, Zm00028ab202020, Zm00028ab292670, Zm00028ab364080, Zm00028ab389250, Zm00028ab429520
